Organism: Rattus norvegicus (translated from human by orthology)

Regulation collected from pathway and interaction resources:
Phosphorylation at Thr50 by Prkaa1 [PhosphoSite]
Phosphorylation at Tyr52 by Abl1 [PhosphoSite, REACH, SIGNOR, Sparser; PMID 19423701, 21124943, 21978545, 26824030, 27170279]; Src [PhosphoSite, REACH; PMID 23652203]
Phosphorylation at Tyr228 by Src [SIGNOR; PMID 12400005]
Phosphorylation at Tyr246 by Src [SIGNOR; PMID 12400005]

Target: Rack1
Identifier: P63245
Protein name: Small ribosomal subunit protein RACK1